A KEGG organism pathway
Organism: Niallia tiangongensis (Prokaryotes > Bacteria > Bacilli > Niallia)
Derived from the reference map by orthology, which does not show that the pathway is active here.

Reaction sequence 1
1) D-Glucose 1-phosphate => dTDP-glucose. dTTP + D-Glucose 1-phosphate <=> Diphosphate + dTDP-glucose (R02328, EC 2.7.7.24). Catalysed by glucose-1-phosphate thymidylyltransferase: rfbA (AB3U99_21050).
2) dTDP-glucose => dTDP-4-oxo-6-deoxy-D-glucose. dTDP-glucose <=> dTDP-4-oxo-6-deoxy-D-glucose + H2O (R06513, EC 4.2.1.46). Catalysed by dTDP-glucose 4,6-dehydratase: rfbB (AB3U99_21035).
3) dTDP-4-oxo-6-deoxy-D-glucose <=> dTDP-4-dehydro-beta-L-rhamnose (R06514, EC 5.1.3.13). Catalysed by dTDP-4-dehydrorhamnose 3,5-epimerase: rfbC (AB3U99_21045).
4) dTDP-4-dehydro-beta-L-rhamnose => dTDP-L-rhamnose. dTDP-L-rhamnose + NADP+ <=> dTDP-4-dehydro-beta-L-rhamnose + NADPH + H+ (R02777, EC 1.1.1.133). Catalysed by dTDP-4-dehydrorhamnose reductase: rfbD (AB3U99_21040).

The pathway described above: Polyketide sugar unit biosynthesis - Niallia tiangongensis
KEGG pathway ntgc00523
Class: Metabolism > Metabolism of terpenoids and polyketides

Modules complete in this genome
  dTDP-L-Rha biosynthesis, Glc-1P => dTDP-L-Rha (M00793)
